MapMan bin: Protein modification > phosphorylation > TKL protein kinase superfamily > G-Lectin protein kinase families
Species: Punica granatum
Database: MapMan bin assignment (PLAZA 5.0)
Identifier: 18.4.1.24
Parent bin: Protein modification > phosphorylation > TKL protein kinase superfamily
Child terms with annotated genes: Protein modification > phosphorylation > TKL protein kinase superfamily > G-Lectin protein kinase families > protein kinase (SD-1) (33); Protein modification > phosphorylation > TKL protein kinase superfamily > G-Lectin protein kinase families > protein kinase (SD-2) (30)

Protein modification > phosphorylation > TKL protein kinase superfamily > G-Lectin protein kinase families > protein kinase (SD-1) (33):
- PGR042G0351
- PGR142G1736
- PGR004G2601
- PGR004G0243
- PGR042G2608
- PGR004G1643
- PGR042G1898
- PGR004G2897
- PGR042G1942
- PGR004G1994
- PGR004G2662
- PGR004G0229
- PGR004G2088
- PGR004G0069
- PGR042G1565
- PGR004G2650
- PGR042G0301
- PGR083G2237
- PGR042G0535
- PGR031G3183
- PGR004G1799
- PGR042G3797
- PGR004G1600
- PGR083G0758
- PGR004G2551
- PGR004G1390
- PGR031G2755
- PGR004G0589
- PGR042G3190
- PGR004G2345
- PGR042G3177
- PGR004G0496
- PGR042G0522

Protein modification > phosphorylation > TKL protein kinase superfamily > G-Lectin protein kinase families > protein kinase (SD-2) (30):
- PGR004G0718
- PGR031G0511
- PGR031G2026
- PGR031G2336
- PGR031G2867
- PGR031G3467
- PGR042G0040
- PGR042G0291
- PGR042G0775
- PGR042G1332
- PGR042G2313
- PGR042G3083
- PGR044G0792
- PGR044G0940
- PGR083G2857
- PGR102G1244
- PGR102G3217
- PGR102G3256
- PGR102G3316
- PGR107G0002
- PGR107G0003
- PGR142G0140
- PGR142G0177
- PGR142G0181
- PGR142G0413
- PGR142G0667
- PGR142G0972
- PGR142G1058
- PGR142G2626
- PGR142G3627
